MapMan bin: Lipid metabolism > lipid degradation > triacylglycerol lipase activities > diacyl-/triacylglycerol lipase activities > lipase (LIP)
Species: Vaccinium macrocarpon
Database: MapMan bin assignment (PLAZA 5.0)
Identifier: 5.7.1.2.2
Parent bin: Lipid metabolism > lipid degradation > triacylglycerol lipase activities > diacyl-/triacylglycerol lipase activities

Genes assigned to this bin (5):
vmacro12151 vmacro12150 vmacro12153 vmacro18334 vmacro02000
